# Mannose type O-glycan biosynthesis - Micromonospora chalcea
KEGG pathway mchl00515
Organism: Micromonospora chalcea (Prokaryotes > Bacteria > Actinomycetota > Micromonospora)
The steps and any description are KEGG's general ones. This genome's genes are matched to them by orthology.
Class: Metabolism > Glycan biosynthesis and metabolism

Biosynthesis of mammalian O-mannosyl glycans is initiated by the transfer of mannose from mannose-P-Dol to serine or threonine residue, followed by extensions with N-acetylglucosamine (GlcNAc) and galactose (Gal) to generate core M1, M2 and M3 glycans. Core M1 and M2 glycans can then be further attached by fucose residues, sialic acid terminals and sulfatded glucuroinc acid terminals. Core M3 glycan is involved in the synthesis of alpha-dystroglycan, a heavily glycosylated protein found in muscle and brain tissues. Core M3 glycan contains a tandem repeat of ribitol 5-phosphate (Rbo5P) and -alpha3-GlcA-beta3-Xyl- repeating structures. Defects of genes encoding core glycans and modified core M3 glycans are associated with various congenital diseases, such as muscular dystrophies caused by reduced O-mannosylation of alpha-dystroglycan in skeletal muscles.

Reactions:
* Dolichyl phosphate D-mannose + [Protein]-L-serine => (Man)1 (Ser/Thr)1. Dolichyl phosphate D-mannose + [Protein]-L-serine <=> Dolichyl phosphate + G13027 (R07620, EC 2.4.1.109). Catalysed by dolichyl-phosphate-mannose-protein mannosyltransferase: PVK74_24935.
